One subsystem of AGORA2 Brachyspira aalborgi PC5099IV, a genome-scale metabolic model of Brachyspira aalborgi PC5099IV, version 2.01: 122 reactions and 105 genes.

1. Demand for ATP, Cytosolic
   ATP + H2O => ADP + H+ + phosphate  (cytosol)

2. DNA replication
   => DNA replication  (cytosol)
   Genes: Brachyspira_aalborgi_PC5099IV__.RAST.CDS.2601 and unknown genes and Brachyspira_aalborgi_PC5099IV__.RAST.CDS.844 and Brachyspira_aalborgi_PC5099IV__.RAST.CDS.1163 and Brachyspira_aalborgi_PC5099IV__.RAST.CDS.1863 and Brachyspira_aalborgi_PC5099IV__.RAST.CDS.1208 and unknown genes and Brachyspira_aalborgi_PC5099IV__.RAST.CDS.1186 and Brachyspira_aalborgi_PC5099IV__.RAST.CDS.1390 and Brachyspira_aalborgi_PC5099IV__.RAST.CDS.1133 and Brachyspira_aalborgi_PC5099IV__.RAST.CDS.2531 and (Brachyspira_aalborgi_PC5099IV__.RAST.CDS.850 or Brachyspira_aalborgi_PC5099IV__.RAST.CDS.1771) and unknown gene and Brachyspira_aalborgi_PC5099IV__.RAST.CDS.2595 and Brachyspira_aalborgi_PC5099IV__.RAST.CDS.2380 and (Brachyspira_aalborgi_PC5099IV__.RAST.CDS.801 or Brachyspira_aalborgi_PC5099IV__.RAST.CDS.1004) and Brachyspira_aalborgi_PC5099IV__.RAST.CDS.629 and Brachyspira_aalborgi_PC5099IV__.RAST.CDS.988 and (Brachyspira_aalborgi_PC5099IV__.RAST.CDS.1575 or Brachyspira_aalborgi_PC5099IV__.RAST.CDS.1027)

3. Protein biosynthesis
   => Protein biosynthesis  (cytosol)
   Genes: Brachyspira_aalborgi_PC5099IV__.RAST.CDS.1889 and Brachyspira_aalborgi_PC5099IV__.RAST.CDS.667 and Brachyspira_aalborgi_PC5099IV__.RAST.CDS.510 and Brachyspira_aalborgi_PC5099IV__.RAST.CDS.2535 and Brachyspira_aalborgi_PC5099IV__.RAST.CDS.1875 and Brachyspira_aalborgi_PC5099IV__.RAST.CDS.2429 and Brachyspira_aalborgi_PC5099IV__.RAST.CDS.2448 and Brachyspira_aalborgi_PC5099IV__.RAST.CDS.1525 and Brachyspira_aalborgi_PC5099IV__.RAST.CDS.1887 and Brachyspira_aalborgi_PC5099IV__.RAST.CDS.1903 and Brachyspira_aalborgi_PC5099IV__.RAST.CDS.1891 and unknown gene and Brachyspira_aalborgi_PC5099IV__.RAST.CDS.1886 and Brachyspira_aalborgi_PC5099IV__.RAST.CDS.1682 and Brachyspira_aalborgi_PC5099IV__.RAST.CDS.1915 and Brachyspira_aalborgi_PC5099IV__.RAST.CDS.2303 and Brachyspira_aalborgi_PC5099IV__.RAST.CDS.364 and Brachyspira_aalborgi_PC5099IV__.RAST.CDS.671 and Brachyspira_aalborgi_PC5099IV__.RAST.CDS.1884 and Brachyspira_aalborgi_PC5099IV__.RAST.CDS.1857 and Brachyspira_aalborgi_PC5099IV__.RAST.CDS.331 and Brachyspira_aalborgi_PC5099IV__.RAST.CDS.1871 and Brachyspira_aalborgi_PC5099IV__.RAST.CDS.1894 and Brachyspira_aalborgi_PC5099IV__.RAST.CDS.1036 and Brachyspira_aalborgi_PC5099IV__.RAST.CDS.290 and Brachyspira_aalborgi_PC5099IV__.RAST.CDS.842 and Brachyspira_aalborgi_PC5099IV__.RAST.CDS.2430 and Brachyspira_aalborgi_PC5099IV__.RAST.CDS.1878 and Brachyspira_aalborgi_PC5099IV__.RAST.CDS.1391 and Brachyspira_aalborgi_PC5099IV__.RAST.CDS.1876 and Brachyspira_aalborgi_PC5099IV__.RAST.CDS.1883 and Brachyspira_aalborgi_PC5099IV__.RAST.CDS.1892 and Brachyspira_aalborgi_PC5099IV__.RAST.CDS.1893 and Brachyspira_aalborgi_PC5099IV__.RAST.CDS.673 and Brachyspira_aalborgi_PC5099IV__.RAST.CDS.971 and Brachyspira_aalborgi_PC5099IV__.RAST.CDS.1899 and Brachyspira_aalborgi_PC5099IV__.RAST.CDS.1782 and Brachyspira_aalborgi_PC5099IV__.RAST.CDS.1898 and Brachyspira_aalborgi_PC5099IV__.RAST.CDS.2144 and Brachyspira_aalborgi_PC5099IV__.RAST.CDS.1879 and Brachyspira_aalborgi_PC5099IV__.RAST.CDS.500 and Brachyspira_aalborgi_PC5099IV__.RAST.CDS.649 and Brachyspira_aalborgi_PC5099IV__.RAST.CDS.1251 and Brachyspira_aalborgi_PC5099IV__.RAST.CDS.572 and Brachyspira_aalborgi_PC5099IV__.RAST.CDS.1888 and unknown gene and Brachyspira_aalborgi_PC5099IV__.RAST.CDS.2141 and Brachyspira_aalborgi_PC5099IV__.RAST.CDS.1900 and Brachyspira_aalborgi_PC5099IV__.RAST.CDS.1584 and Brachyspira_aalborgi_PC5099IV__.RAST.CDS.672 and Brachyspira_aalborgi_PC5099IV__.RAST.CDS.288 and Brachyspira_aalborgi_PC5099IV__.RAST.CDS.1815 and Brachyspira_aalborgi_PC5099IV__.RAST.CDS.52 and Brachyspira_aalborgi_PC5099IV__.RAST.CDS.2576 and Brachyspira_aalborgi_PC5099IV__.RAST.CDS.814 and Brachyspira_aalborgi_PC5099IV__.RAST.CDS.1895 and Brachyspira_aalborgi_PC5099IV__.RAST.CDS.1877 and Brachyspira_aalborgi_PC5099IV__.RAST.CDS.1135 and Brachyspira_aalborgi_PC5099IV__.RAST.CDS.1890 and Brachyspira_aalborgi_PC5099IV__.RAST.CDS.1881 and Brachyspira_aalborgi_PC5099IV__.RAST.CDS.1136 and Brachyspira_aalborgi_PC5099IV__.RAST.CDS.1872 and Brachyspira_aalborgi_PC5099IV__.RAST.CDS.1026 and Brachyspira_aalborgi_PC5099IV__.RAST.CDS.61 and Brachyspira_aalborgi_PC5099IV__.RAST.CDS.1882 and Brachyspira_aalborgi_PC5099IV__.RAST.CDS.1028 and Brachyspira_aalborgi_PC5099IV__.RAST.CDS.612 and Brachyspira_aalborgi_PC5099IV__.RAST.CDS.385 and Brachyspira_aalborgi_PC5099IV__.RAST.CDS.1037 and Brachyspira_aalborgi_PC5099IV__.RAST.CDS.1885 and Brachyspira_aalborgi_PC5099IV__.RAST.CDS.2397 and Brachyspira_aalborgi_PC5099IV__.RAST.CDS.540 and Brachyspira_aalborgi_PC5099IV__.RAST.CDS.1030 and Brachyspira_aalborgi_PC5099IV__.RAST.CDS.1901 and Brachyspira_aalborgi_PC5099IV__.RAST.CDS.1880 and Brachyspira_aalborgi_PC5099IV__.RAST.CDS.219 and Brachyspira_aalborgi_PC5099IV__.RAST.CDS.2142

4. RNA transcription
   => RNA transcription  (cytosol)
   Genes: unknown gene and Brachyspira_aalborgi_PC5099IV__.RAST.CDS.444 and Brachyspira_aalborgi_PC5099IV__.RAST.CDS.674 and (Brachyspira_aalborgi_PC5099IV__.RAST.CDS.1601 or Brachyspira_aalborgi_PC5099IV__.RAST.CDS.2381) and Brachyspira_aalborgi_PC5099IV__.RAST.CDS.1021 and Brachyspira_aalborgi_PC5099IV__.RAST.CDS.1902 and Brachyspira_aalborgi_PC5099IV__.RAST.CDS.841 and unknown gene and Brachyspira_aalborgi_PC5099IV__.RAST.CDS.216 and unknown gene and Brachyspira_aalborgi_PC5099IV__.RAST.CDS.675 and Brachyspira_aalborgi_PC5099IV__.RAST.CDS.1058 and Brachyspira_aalborgi_PC5099IV__.RAST.CDS.1285

Boundary reactions, cytosol, leaves the system: 4-Hydroxy-benzyl alcohol; 5-deoxyribose; Hydroquinone; L-homocysteine.

Boundary reactions, extracellular space, both ways: meso-2,6-Diaminoheptanedioate; L-cysteate(1-); Acetate; Acetoacetate; Acetaldehyde; N-acetyl-D-glucosamine; Adenosylcobalamin; L-alanyl-L-aspartate; L-alanyl-L-glutamine; L-alanyl-L-glutamate; L-alanylglycine; L-alanyl-L-histidine; L-alanyl-L-leucine; L-alanyl-L-threonine; Arbutin; L-arginine; L-asparagine; L-aspartate; (R)-3-hydroxybutyrate; Biotin; Butyrate; butanesulfonate; calcium(2+); Cob(I)alamin; Cob(II)alamin; Cadmium; cellobiose; L-cysteinylglycine; Chloride; Carbon dioxide; Co2+; chromate; Cu2+; 2-deoxy-D-ribose; ethanesulfonate; Ethanol; Fe2+; Fe3+; Folate; D-Fructose; Fumarate; D-Galactose; galactitol; D-Glucosamine; D-glucose; L-glutamate; Glycine; Glycyl-L-asparagine; Glycyl-L-aspartate; glycine betaine; Glycerol; Gly-Cys; Glycyl-L-glutamine; Glycyl-L-glutamate; Glycylleucine; Glycyl-L-methionine; Glycylphenylalanine; Glycylproline; Glycyl-L-tyrosine; proton; Water; Bicarbonate; hexanesulfonate; Hg2+; Hypoxanthine; L-isoleucine; Isethionic acid; potassium; Lactose; L-leucine; Maltose; D-Mannose; D-Methionine; L-methionine; L-methionyl-L-alanine; L-methionine-R-sulfoxide; L-Methionine Sulfoxide; magnesium; Mn2+; D-Mannitol; 3-(n-Morpholino)Propanesulfonic Acid; Menaquinone 7; Menaquinone 8; methanesulfonate; Sodium; Nicotinate; Ammonium; O2; octadecanoate (n-C18:0); Ornithine; Lead; L-phenylalanine; Protoheme; hydrogenphosphate; (R)-Pantothenate; L-proline; Putrescine; D-ribose; Salicin; D-glucitol; Siroheme; sulfate; Spermidine; Succinate; Sucrose; sulfoacetate; Taurine; Thiamin; Trehalose; tetradecanoate (n-C14:0); L-tyrosine; L-valine; Zinc.

Boundary reactions, cytosol, both ways: Produced biomass.

Genes: Brachyspira_aalborgi_PC5099IV__.RAST.CDS.2601, Brachyspira_aalborgi_PC5099IV__.RAST.CDS.844, Brachyspira_aalborgi_PC5099IV__.RAST.CDS.1163, Brachyspira_aalborgi_PC5099IV__.RAST.CDS.1863, Brachyspira_aalborgi_PC5099IV__.RAST.CDS.1208, Brachyspira_aalborgi_PC5099IV__.RAST.CDS.1186, Brachyspira_aalborgi_PC5099IV__.RAST.CDS.1390, Brachyspira_aalborgi_PC5099IV__.RAST.CDS.1133, Brachyspira_aalborgi_PC5099IV__.RAST.CDS.2531, Brachyspira_aalborgi_PC5099IV__.RAST.CDS.850, Brachyspira_aalborgi_PC5099IV__.RAST.CDS.1771, Brachyspira_aalborgi_PC5099IV__.RAST.CDS.2595, Brachyspira_aalborgi_PC5099IV__.RAST.CDS.2380, Brachyspira_aalborgi_PC5099IV__.RAST.CDS.801, Brachyspira_aalborgi_PC5099IV__.RAST.CDS.1004, Brachyspira_aalborgi_PC5099IV__.RAST.CDS.629, Brachyspira_aalborgi_PC5099IV__.RAST.CDS.988, Brachyspira_aalborgi_PC5099IV__.RAST.CDS.1575, Brachyspira_aalborgi_PC5099IV__.RAST.CDS.1027, Brachyspira_aalborgi_PC5099IV__.RAST.CDS.1889, Brachyspira_aalborgi_PC5099IV__.RAST.CDS.667, Brachyspira_aalborgi_PC5099IV__.RAST.CDS.510, Brachyspira_aalborgi_PC5099IV__.RAST.CDS.2535, Brachyspira_aalborgi_PC5099IV__.RAST.CDS.1875, Brachyspira_aalborgi_PC5099IV__.RAST.CDS.2429, Brachyspira_aalborgi_PC5099IV__.RAST.CDS.2448, Brachyspira_aalborgi_PC5099IV__.RAST.CDS.1525, Brachyspira_aalborgi_PC5099IV__.RAST.CDS.1887, Brachyspira_aalborgi_PC5099IV__.RAST.CDS.1903, Brachyspira_aalborgi_PC5099IV__.RAST.CDS.1891, Brachyspira_aalborgi_PC5099IV__.RAST.CDS.1886, Brachyspira_aalborgi_PC5099IV__.RAST.CDS.1682, Brachyspira_aalborgi_PC5099IV__.RAST.CDS.1915, Brachyspira_aalborgi_PC5099IV__.RAST.CDS.2303, Brachyspira_aalborgi_PC5099IV__.RAST.CDS.364, Brachyspira_aalborgi_PC5099IV__.RAST.CDS.671, Brachyspira_aalborgi_PC5099IV__.RAST.CDS.1884, Brachyspira_aalborgi_PC5099IV__.RAST.CDS.1857, Brachyspira_aalborgi_PC5099IV__.RAST.CDS.331, Brachyspira_aalborgi_PC5099IV__.RAST.CDS.1871, Brachyspira_aalborgi_PC5099IV__.RAST.CDS.1894, Brachyspira_aalborgi_PC5099IV__.RAST.CDS.1036, Brachyspira_aalborgi_PC5099IV__.RAST.CDS.290, Brachyspira_aalborgi_PC5099IV__.RAST.CDS.842, Brachyspira_aalborgi_PC5099IV__.RAST.CDS.2430, Brachyspira_aalborgi_PC5099IV__.RAST.CDS.1878, Brachyspira_aalborgi_PC5099IV__.RAST.CDS.1391, Brachyspira_aalborgi_PC5099IV__.RAST.CDS.1876, Brachyspira_aalborgi_PC5099IV__.RAST.CDS.1883, Brachyspira_aalborgi_PC5099IV__.RAST.CDS.1892, Brachyspira_aalborgi_PC5099IV__.RAST.CDS.1893, Brachyspira_aalborgi_PC5099IV__.RAST.CDS.673, Brachyspira_aalborgi_PC5099IV__.RAST.CDS.971, Brachyspira_aalborgi_PC5099IV__.RAST.CDS.1899, Brachyspira_aalborgi_PC5099IV__.RAST.CDS.1782, Brachyspira_aalborgi_PC5099IV__.RAST.CDS.1898, Brachyspira_aalborgi_PC5099IV__.RAST.CDS.2144, Brachyspira_aalborgi_PC5099IV__.RAST.CDS.1879, Brachyspira_aalborgi_PC5099IV__.RAST.CDS.500, Brachyspira_aalborgi_PC5099IV__.RAST.CDS.649, Brachyspira_aalborgi_PC5099IV__.RAST.CDS.1251, Brachyspira_aalborgi_PC5099IV__.RAST.CDS.572, Brachyspira_aalborgi_PC5099IV__.RAST.CDS.1888, Brachyspira_aalborgi_PC5099IV__.RAST.CDS.2141, Brachyspira_aalborgi_PC5099IV__.RAST.CDS.1900, Brachyspira_aalborgi_PC5099IV__.RAST.CDS.1584, Brachyspira_aalborgi_PC5099IV__.RAST.CDS.672, Brachyspira_aalborgi_PC5099IV__.RAST.CDS.288, Brachyspira_aalborgi_PC5099IV__.RAST.CDS.1815, Brachyspira_aalborgi_PC5099IV__.RAST.CDS.52, Brachyspira_aalborgi_PC5099IV__.RAST.CDS.2576, Brachyspira_aalborgi_PC5099IV__.RAST.CDS.814, Brachyspira_aalborgi_PC5099IV__.RAST.CDS.1895, Brachyspira_aalborgi_PC5099IV__.RAST.CDS.1877, Brachyspira_aalborgi_PC5099IV__.RAST.CDS.1135, Brachyspira_aalborgi_PC5099IV__.RAST.CDS.1890, Brachyspira_aalborgi_PC5099IV__.RAST.CDS.1881, Brachyspira_aalborgi_PC5099IV__.RAST.CDS.1136, Brachyspira_aalborgi_PC5099IV__.RAST.CDS.1872, Brachyspira_aalborgi_PC5099IV__.RAST.CDS.1026, Brachyspira_aalborgi_PC5099IV__.RAST.CDS.61, Brachyspira_aalborgi_PC5099IV__.RAST.CDS.1882, Brachyspira_aalborgi_PC5099IV__.RAST.CDS.1028, Brachyspira_aalborgi_PC5099IV__.RAST.CDS.612, Brachyspira_aalborgi_PC5099IV__.RAST.CDS.385, Brachyspira_aalborgi_PC5099IV__.RAST.CDS.1037, Brachyspira_aalborgi_PC5099IV__.RAST.CDS.1885, Brachyspira_aalborgi_PC5099IV__.RAST.CDS.2397, Brachyspira_aalborgi_PC5099IV__.RAST.CDS.540, Brachyspira_aalborgi_PC5099IV__.RAST.CDS.1030, Brachyspira_aalborgi_PC5099IV__.RAST.CDS.1901, Brachyspira_aalborgi_PC5099IV__.RAST.CDS.1880, Brachyspira_aalborgi_PC5099IV__.RAST.CDS.219, Brachyspira_aalborgi_PC5099IV__.RAST.CDS.2142, Brachyspira_aalborgi_PC5099IV__.RAST.CDS.444, Brachyspira_aalborgi_PC5099IV__.RAST.CDS.674, Brachyspira_aalborgi_PC5099IV__.RAST.CDS.1601, Brachyspira_aalborgi_PC5099IV__.RAST.CDS.2381, Brachyspira_aalborgi_PC5099IV__.RAST.CDS.1021, Brachyspira_aalborgi_PC5099IV__.RAST.CDS.1902, Brachyspira_aalborgi_PC5099IV__.RAST.CDS.841, Brachyspira_aalborgi_PC5099IV__.RAST.CDS.216, Brachyspira_aalborgi_PC5099IV__.RAST.CDS.675, Brachyspira_aalborgi_PC5099IV__.RAST.CDS.1058, Brachyspira_aalborgi_PC5099IV__.RAST.CDS.1285

Subsystem: Exchange/demand reaction